# Coenzyme metabolism > molybdenum cofactor biosynthesis > molybdenum ion insertion

Organism: Medicago truncatula
Source: MapMan bin assignment (PLAZA 5.0)

Coenzyme metabolism > molybdenum cofactor biosynthesis > molybdenum ion insertion > bifunctional molybdopterin adenylyltransferase and molybdenumtransferase (CNX1) (1):
Medtr5g087490

Identifier: 7.1.3
Parent bin: Coenzyme metabolism > molybdenum cofactor biosynthesis
Child terms with annotated genes: Coenzyme metabolism > molybdenum cofactor biosynthesis > molybdenum ion insertion > bifunctional molybdopterin adenylyltransferase and molybdenumtransferase (CNX1) (1)
